Malonyl-CoA biosynthesis in Phreatobacter stygius

Class: Lipid metabolism. Proteins placed by automatic annotation (unreviewed entries).

Sub-pathway: malonyl-CoA from acetyl-CoA
Step 1 of 1: biotin carboxylase (EC 6.3.4.14). Genes: accC (E8M01_33090, A0A4D7BDL4)
  N(6)-biotinyl-L-lysyl-[protein] + hydrogencarbonate + ATP = N(6)-carboxybiotinyl-L-lysyl-[protein] + ADP + phosphate + H(+) [RHEA:13501]
Step 1 of 1: acetyl-CoA carboxytransferase (EC 2.1.3.15). Genes: accD (E8M01_21880, A0A4D7B8R3), accA (E8M01_10735, A0A4D7BFD8)
  N(6)-carboxybiotinyl-L-lysyl-[protein] + acetyl-CoA = N(6)-biotinyl-L-lysyl-[protein] + malonyl-CoA [RHEA:54728]

Not placed at a step:
Other members. Genes: E8M01_21650 (A0A4D7AYN1)
